MapMan bin: Protein modification > phosphorylation > CMGC protein kinase superfamily > protein kinase (CLK/LAMMER)
Species: Erigeron canadensis
Database: MapMan bin assignment (PLAZA 5.0)
Identifier: 18.4.3.2
Parent bin: Protein modification > phosphorylation > CMGC protein kinase superfamily

Genes assigned to this bin (4):
- ECA232G0736
- ECA246G0132
- ECA233G3043
- ECA248G0083
